# TRANSCRIPTION_REGULATOR_CCAAT

Organism: Gossypium arboreum
Source: PlantGSEA

CCAAT Transcription Regulator

Genes (72):
Cotton_A_00410, Cotton_A_00435, Cotton_A_02119, Cotton_A_02125, Cotton_A_02245, Cotton_A_02277, Cotton_A_02567, Cotton_A_02671, Cotton_A_03153, Cotton_A_03200, Cotton_A_03321, Cotton_A_03704, Cotton_A_04625, Cotton_A_04868, Cotton_A_05536, Cotton_A_05707, Cotton_A_06049, Cotton_A_06526, Cotton_A_06685, Cotton_A_06742, Cotton_A_06793, Cotton_A_08040, Cotton_A_08309, Cotton_A_08538, Cotton_A_09663,
Cotton_A_09997, Cotton_A_10241, Cotton_A_10542, Cotton_A_10544, Cotton_A_11031, Cotton_A_11245, Cotton_A_11430, Cotton_A_12715, Cotton_A_12983, Cotton_A_13300, Cotton_A_13877, Cotton_A_13919, Cotton_A_15634, Cotton_A_16018, Cotton_A_16851, Cotton_A_17922, Cotton_A_18010, Cotton_A_18601, Cotton_A_18789, Cotton_A_19936, Cotton_A_20271, Cotton_A_21066, Cotton_A_21280, Cotton_A_21361, Cotton_A_21434,
Cotton_A_22387, Cotton_A_22406, Cotton_A_22531, Cotton_A_22550, Cotton_A_23317, Cotton_A_23424, Cotton_A_24712, Cotton_A_26079, Cotton_A_26323, Cotton_A_29111, Cotton_A_29133, Cotton_A_29306, Cotton_A_31582, Cotton_A_32061, Cotton_A_32253, Cotton_A_32311, Cotton_A_32497, Cotton_A_33028, Cotton_A_36618, Cotton_A_37546, Cotton_A_39954, Cotton_A_40576
